Phenylalanine biosynthesis I

Organism: Citrus clementina
Source: Plant Reactome R-CCL-1119389; GO: obsolete L-phenylalanine biosynthetic process from chorismate via phenylpyruvate (GO:0033585)

Inferred computationally, by protein orthology, from the curated rice pathway; names of forms and residue numbers follow that pathway's proteins.

Part of: Amino acid biosynthesis

Steps in order:

Reaction 1: chorismate mutase
Inputs: CRSM [plastid stroma]
Outputs: prephenate [cytosol]
Catalysed by: chorismate mutase [cytosol], chorismate mutase activity (EC 5.4.99.5)
Where:
  CRSM = chorismic acid
  prephenate = prephenic acid
  chorismate mutase = any of LOC18053736, LOC18039460
Followed by: step 2

Reaction 2: prephenate dehydratase
Inputs: prephenate
Outputs: phenylpyruvate + H2O + CO2
Takes place in: cytosol
Catalysed by: prephenate dehydratase, prephenate dehydratase activity (EC 4.2.1.51)
Where:
  phenylpyruvate = keto-phenylpyruvic acid
  prephenate dehydratase = any of LOC18032436, LOC18034063
Followed by: step 3

Reaction 3: aromatic amino acid transferase
Inputs: phenylpyruvate + L-Glu
Outputs: L-Phe + 2OG
Takes place in: cytosol
Catalysed by: Homologues of aminotransferase / tyrosine transaminase, aromatic-amino-acid:2-oxoglutarate transaminase activity (EC 2.6.1.57)
Where:
  L-Glu = L-glutamate(1-)
  L-Phe = L-phenylalanine zwitterion
  2OG = 2-oxoglutarate(2-)
  Homologues of aminotransferase / tyrosine transaminase = any of LOC18053428, CICLE_v10017643mg, LOC18054023, LOC18053427, LOC18052826, LOC18052825, LOC18053426
Leads on, in another pathway, to: Conversion of cytosolic phenylpyruvate into phenylacetaldehyde (in Phenylalanine degradation III); Phenylalanine ammonia-lyase (in Phenylpropanoid biosynthesis, initial reactions)

Participating genes (11): CICLE_v10017643mg, LOC18032436, LOC18034063, LOC18039460, LOC18052825, LOC18052826, LOC18053426, LOC18053427, LOC18053428, LOC18053736, LOC18054023